Alpha-ribazole biosynthesis in Marinomonas rhizomae

Class: Nucleoside biosynthesis. Proteins placed by automatic annotation (unreviewed entries).

Sub-pathway: alpha-ribazole from 5,6-dimethylbenzimidazole
Step 1 of 2: nicotinate-nucleotide--dimethylbenzimidazole phosphoribosyltransferase (EC 2.4.2.21). Genes: cobT (DFP80_10142, A0A366JFL5)
  5,6-dimethylbenzimidazole + nicotinate beta-D-ribonucleotide = alpha-ribazole 5'-phosphate + nicotinate + H(+) [RHEA:11196]
